Organism: Mageeibacillus indolicus UPII9-5. Proteins placed by automatic annotation (unreviewed entries).

Member: tRNA (guanine(46)-N(7))-methyltransferase (EC 2.1.1.33). Genes: trmB (HMPREF0868_1387, D3QYW1)
  guanosine(46) in tRNA + S-adenosyl-L-methionine = N(7)-methylguanosine(46) in tRNA + S-adenosyl-L-homocysteine [RHEA:42708]

Pathway: N(7)-methylguanine-tRNA biosynthesis (trna modification) in Mageeibacillus indolicus UPII9-5.
